Glycerophospholipid metabolism in Tomitella fengzijianii

Class: Membrane lipid metabolism. Proteins placed by automatic annotation (unreviewed entries).

Member: glycerol-3-phosphate dehydrogenase [NAD(P)(+)] (EC 1.1.1.94); glycerol-3-phosphate dehydrogenase (NAD(+)) (EC 1.1.1.8). Genes: gpsA (FO059_06270, A0A516X2Z7), gpsA (FO059_10855, A0A516X4Z9)
  sn-glycerol 3-phosphate + NAD(+) = dihydroxyacetone phosphate + NADH + H(+) [RHEA:11092]
  sn-glycerol 3-phosphate + NADP(+) = dihydroxyacetone phosphate + NADPH + H(+) [RHEA:11096]
